DNA damage response > homologous recombination repair (HR) > single-strand annealing (SSA) pathway > protein factor (XRCC2)
Carica papaya, MapMan bin assignment (PLAZA 5.0)

Identifier: 14.3.8.3
Parent bin: DNA damage response > homologous recombination repair (HR) > single-strand annealing (SSA) pathway

Genes assigned to this bin (1):
- Cpa.g.sc63.24
